Riboflavin biosynthesis in Roseovarius lutimaris

Class: Cofactor biosynthesis. Proteins placed by automatic annotation (unreviewed entries).

Sub-pathway: 2-hydroxy-3-oxobutyl phosphate from D-ribulose 5-phosphate
Step 1 of 1: 3,4-dihydroxy-2-butanone-4-phosphate synthase (EC 4.1.99.12). Genes: ribB (SAMN04487859_105211, A0A1I5ABD6)
  D-ribulose 5-phosphate = (2S)-2-hydroxy-3-oxobutyl phosphate + formate + H(+) [RHEA:18457]

Sub-pathway: 5-amino-6-(D-ribitylamino)uracil from GTP
Step 1 of 4: GTP cyclohydrolase II (EC 3.5.4.25). Genes: ribA (SAMN04487859_107143, A0A1I5B9N1)
  GTP + 4 H2O = 2,5-diamino-6-hydroxy-4-(5-phosphoribosylamino)-pyrimidine + formate + 2 phosphate + 3 H(+) [RHEA:23704]
Step 2 of 4: diaminohydroxyphosphoribosylaminopyrimidine deaminase (EC 3.5.4.26); 5-amino-6-(5-phosphoribosylamino)uracil reductase (EC 1.1.1.193). Genes: SAMN04487859_10357 (A0A1I4Z9Z9)
  2,5-diamino-6-hydroxy-4-(5-phosphoribosylamino)-pyrimidine + H2O + H(+) = 5-amino-6-(5-phospho-D-ribosylamino)uracil + NH4(+) [RHEA:21868]
  5-amino-6-(5-phospho-D-ribitylamino)uracil + NADP(+) = 5-amino-6-(5-phospho-D-ribosylamino)uracil + NADPH + H(+) [RHEA:17845]

Sub-pathway: riboflavin from 2-hydroxy-3-oxobutyl phosphate and 5-amino-6-(D-ribitylamino)uracil
Step 1 of 2: 6,7-dimethyl-8-ribityllumazine synthase (EC 2.5.1.78). Genes: ribH (SAMN04487859_105210, A0A1I5ABE3)
  (2S)-2-hydroxy-3-oxobutyl phosphate + 5-amino-6-(D-ribitylamino)uracil = 6,7-dimethyl-8-(1-D-ribityl)lumazine + phosphate + 2 H2O + H(+) [RHEA:26152]
